Pentose phosphate pathway in Candidatus Moduliflexus flocculans

Class: Carbohydrate degradation. Proteins placed by automatic annotation (unreviewed entries).

Sub-pathway: D-glyceraldehyde 3-phosphate and beta-D-fructose 6-phosphate from D-ribose 5-phosphate and D-xylulose 5-phosphate (non-oxidative stage)
Step 2 of 3: transaldolase (EC 2.2.1.2). Genes: tal (U14_00927, A0A0S6VQY7)
  D-sedoheptulose 7-phosphate + D-glyceraldehyde 3-phosphate = D-erythrose 4-phosphate + beta-D-fructose 6-phosphate [RHEA:17053]

Sub-pathway: D-ribulose 5-phosphate from D-glucose 6-phosphate (oxidative stage)
Step 1 of 3: glucose-6-phosphate dehydrogenase (NADP(+)) (EC 1.1.1.49); glucose-6-phosphate dehydrogenase [NAD(P)(+)] (EC 1.1.1.363). Genes: zwf (U14_01785, A0A0S6VST5)
  D-glucose 6-phosphate + NADP(+) = 6-phospho-D-glucono-1,5-lactone + NADPH + H(+) [RHEA:15841]
Step 2 of 3: 6-phosphogluconolactonase (EC 3.1.1.31). Genes: pgl (U14_01824, A0A0S6VX60)
  6-phospho-D-glucono-1,5-lactone + H2O = 6-phospho-D-gluconate + H(+) [RHEA:12556]
Step 3 of 3: phosphogluconate dehydrogenase (NADP(+)-dependent, decarboxylating) (EC 1.1.1.44). Genes: U14_03439 (A0A081BP72)
  6-phospho-D-gluconate + NADP(+) = D-ribulose 5-phosphate + CO2 + NADPH [RHEA:10116]
